Photosynthesis > photophosphorylation > photosystem II > photosynthetic acclimation > non-photochemical quenching (NPQ)
Triticum aestivum, MapMan bin assignment (PLAZA 5.0)

Identifier: 1.1.1.5.3
Parent bin: Photosynthesis > photophosphorylation > photosystem II > photosynthetic acclimation
Child terms with annotated genes: Photosynthesis > photophosphorylation > photosystem II > photosynthetic acclimation > non-photochemical quenching (NPQ) > qE/qZ-type quenching (23); Photosynthesis > photophosphorylation > photosystem II > photosynthetic acclimation > non-photochemical quenching (NPQ) > qH-type antenna quenching (9)

Photosynthesis > photophosphorylation > photosystem II > photosynthetic acclimation > non-photochemical quenching (NPQ) > qE/qZ-type quenching (23):
LOC123045605 LOC123053120 LOC123053443 LOC123062743 LOC123071564 LOC123079899 LOC123087190 LOC123090764 LOC123095778 LOC123147519 LOC123148504 LOC123154455 LOC123155470 LOC123157110 LOC123162617 LOC123165046 LOC123168962 LOC123169648 LOC123169701 LOC123189027 LOC542859 LOC542878 TraesCS3B03G0739700

Photosynthesis > photophosphorylation > photosystem II > photosynthetic acclimation > non-photochemical quenching (NPQ) > qH-type antenna quenching (9):
LOC123135873, LOC123086408, LOC123085684, LOC123046808, LOC123097659, LOC123190508, LOC123054660, LOC123097471, LOC123096540
